One subsystem of EMBL GEMs Nocardioides alpinus CGMCC 1 10697, a genome-scale metabolic model of Nocardioides alpinus CGMCC 1 10697: 4 reactions and 6 genes.
The model file names no subsystems; reactions are grouped by the subsystem or pathway that their identifiers have in BiGG, VMH, KEGG or MetaCyc, so a group may be only a fragment of its pathway.

1. 2-oxoglutarate synthase (rev), EC 1.2.7.3
   2-Oxoglutarate + Coenzyme A + H+ + Oxidized ferredoxin -> CO2 + Succinyl-CoA + Reduced ferredoxin  (cytosol)

2. Pyruvate carboxylase, EC 6.4.1.1
   ATP + Bicarbonate + Pyruvate -> ADP + H+ + Oxaloacetate + Phosphate  (cytosol)
   Genes: WP_091199955.1 or WP_091200802.1 or WP_091201229.1

3. Pyruvate dehydrogenase (dihydrolipoamide dehydrogenase) reversible, EC 1.8.1.4
   Nicotinamide adenine dinucleotide + Dihydrolipoamide -> H+ + Nicotinamide adenine dinucleotide - reduced + Lipoamide  (cytosol)
   Genes: WP_091199964.1 or (WP_091198881.1 and WP_091199963.1)

4. Oxoglutarate dehydrogenase (lipoamide), EC 1.2.4.2
   2-Oxoglutarate + H+ + Lipoamide <-> CO2 + S Succinyldihydrolipoamide  (cytosol)

Genes: WP_091199955.1, WP_091200802.1, WP_091201229.1, WP_091199964.1, WP_091198881.1, WP_091199963.1

Subsystem: TCA cycle